# Glycolysis / Gluconeogenesis - Serratia rubidaea
KEGG pathway srz00010
Organism: Serratia rubidaea (Prokaryotes > Bacteria > Enterobacteria > Serratia)
Genes are placed on KEGG's reference pathway by orthology. The organism may not use every step.
Class: Metabolism > Carbohydrate metabolism

Glycolysis (Embden-Meyerhof pathway), glucose => pyruvate (module M00001, complete in this genome)
Step 1: alpha-D-Glucose => alpha-D-Glucose 6-phosphate. ATP + alpha-D-Glucose <=> ADP + alpha-D-Glucose 6-phosphate (R01786, EC 2.7.1.2). Catalysed by glucokinase: AXX16_1880.
Step 2: alpha-D-Glucose 6-phosphate <=> D-Fructose 6-phosphate (R13199, EC 5.3.1.9). Catalysed by glucose-6-phosphate isomerase: AXX16_0929.
Step 3: D-Fructose 6-phosphate => D-Fructose 1,6-bisphosphate. ATP + D-Fructose 6-phosphate <=> ADP + D-Fructose 1,6-bisphosphate (R00756, EC 2.7.1.11). Catalysed by 6-phosphofructokinase 1: AXX16_0659.
Step 4: D-Fructose 1,6-bisphosphate <=> Glycerone phosphate + D-Glyceraldehyde 3-phosphate (R01068, EC 4.1.2.13). Catalysed by fructose-bisphosphate aldolase, class II: AXX16_1419; fructose-bisphosphate aldolase, class I: AXX16_1744.
Step 5: Glycerone phosphate <=> D-Glyceraldehyde 3-phosphate. D-Glyceraldehyde 3-phosphate <=> Glycerone phosphate (R01015, EC 5.3.1.1). Catalysed by triosephosphate isomerase (TIM): AXX16_0661.
Step 6: D-Glyceraldehyde 3-phosphate <=> 3-Phospho-D-glyceroyl phosphate. D-Glyceraldehyde 3-phosphate + Orthophosphate + NAD+ <=> 3-Phospho-D-glyceroyl phosphate + NADH + H+ (R01061, EC 1.2.1.12). Catalysed by glyceraldehyde 3-phosphate dehydrogenase (phosphorylating): AXX16_2652, AXX16_2822.
Step 7: 3-Phospho-D-glyceroyl phosphate <=> 3-Phospho-D-glycerate. ATP + 3-Phospho-D-glycerate <=> ADP + 3-Phospho-D-glyceroyl phosphate (R01512, EC 2.7.2.3). Catalysed by phosphoglycerate kinase: AXX16_1417.
Step 8: 3-Phospho-D-glycerate <=> 2-Phospho-D-glycerate. 2-Phospho-D-glycerate <=> 3-Phospho-D-glycerate (R01518, EC 5.4.2.11, 5.4.2.12). Catalysed by 2,3-bisphosphoglycerate-dependent phosphoglycerate mutase: AXX16_3876; 2,3-bisphosphoglycerate-independent phosphoglycerate mutase: AXX16_0647; 2,3-bisphosphoglycerate-dependent phosphoglycerate mutase: AXX16_0431, AXX16_4485.
Step 9: 2-Phospho-D-glycerate <=> Phosphoenolpyruvate. 2-Phospho-D-glycerate <=> Phosphoenolpyruvate + H2O (R00658, EC 4.2.1.11). Catalysed by enolase 1/2/3: AXX16_4346.
Step 10: Phosphoenolpyruvate => Pyruvate. ATP + Pyruvate <=> ADP + Phosphoenolpyruvate (R00200, EC 2.7.1.40). Catalysed by pyruvate kinase: AXX16_2613, AXX16_3092.

Gluconeogenesis, oxaloacetate => fructose-6P (module M00003, complete in this genome)
Step 1: Oxaloacetate => Phosphoenolpyruvate. ATP + Oxaloacetate <=> ADP + Phosphoenolpyruvate + CO2 (R00341, EC 4.1.1.49). Catalysed by phosphoenolpyruvate carboxykinase (ATP): AXX16_0794, AXX16_3204.
Step 2: Phosphoenolpyruvate <=> 2-Phospho-D-glycerate. Reaction R00658 (AXX16_4346), as in step 9 of module M00001.
Step 3: 2-Phospho-D-glycerate <=> 3-Phospho-D-glycerate. Reaction R01518 (AXX16_3876, AXX16_0647, AXX16_0431, AXX16_4485), as in step 8 of module M00001.
Step 4: 3-Phospho-D-glycerate <=> 3-Phospho-D-glyceroyl phosphate. Reaction R01512 (AXX16_1417), as in step 7 of module M00001.
Step 5: 3-Phospho-D-glyceroyl phosphate <=> D-Glyceraldehyde 3-phosphate. Reaction R01061 (AXX16_2652, AXX16_2822), as in step 6 of module M00001.
Step 6: D-Glyceraldehyde 3-phosphate <=> Glycerone phosphate. Reaction R01015 (AXX16_0661), as in step 5 of module M00001.
Step 7: Glycerone phosphate + D-Glyceraldehyde 3-phosphate <=> D-Fructose 1,6-bisphosphate. Reaction R01068 (AXX16_1419, AXX16_1744), as in step 4 of module M00001.
Step 8: D-Fructose 1,6-bisphosphate => D-Fructose 6-phosphate. D-Fructose 1,6-bisphosphate + H2O <=> D-Fructose 6-phosphate + Orthophosphate (R00762, EC 3.1.3.11). Catalysed by fructose-1,6-bisphosphatase II: AXX16_0666; fructose-1,6-bisphosphatase I: AXX16_0159.

Pyruvate oxidation, pyruvate => acetyl-CoA (module M00307, complete in this genome)
Step 1: Pyruvate + Thiamin diphosphate => 2-(alpha-Hydroxyethyl)thiamine diphosphate. Pyruvate + Thiamin diphosphate <=> 2-(alpha-Hydroxyethyl)thiamine diphosphate + CO2 (R00014, EC 1.2.4.1). Catalysed by pyruvate dehydrogenase E1 component: AXX16_1338.
Step 2: 2-(alpha-Hydroxyethyl)thiamine diphosphate + Enzyme N6-(lipoyl)lysine <=> [Dihydrolipoyllysine-residue acetyltransferase] S-acetyldihydrolipoyllysine + Thiamin diphosphate (R03270, EC 1.2.4.1). Catalysed by pyruvate dehydrogenase E1 component: AXX16_1338.
Step 3: [Dihydrolipoyllysine-residue acetyltransferase] S-acetyldihydrolipoyllysine <=> Acetyl-CoA + Enzyme N6-(dihydrolipoyl)lysine. Acetyl-CoA + Enzyme N6-(dihydrolipoyl)lysine <=> CoA + [Dihydrolipoyllysine-residue acetyltransferase] S-acetyldihydrolipoyllysine (R02569, EC 2.3.1.12). Catalysed by pyruvate dehydrogenase E2 component (dihydrolipoyllysine-residue acetyltransferase): AXX16_1339.
- Alternative to steps 1-3: Pyruvate => Acetyl-CoA. Pyruvate + CoA + NAD+ <=> Acetyl-CoA + CO2 + NADH + H+ (R00209, EC 1.2.1.104). Catalysed by pyruvate dehydrogenase E1 component: AXX16_1338; dihydrolipoyl dehydrogenase: AXX16_1340; pyruvate dehydrogenase E2 component (dihydrolipoyllysine-residue acetyltransferase): AXX16_1339. Alternatively: 2 Reduced ferredoxin + Acetyl-CoA + CO2 + 2 H+ <=> 2 Oxidized ferredoxin + Pyruvate + CoA (R01196, EC 1.2.7.1). Catalysed by pyruvate-ferredoxin/flavodoxin oxidoreductase: AXX16_2995. Alternatively: Pyruvate + CoA + Oxidized flavodoxin <=> Acetyl-CoA + CO2 + Reduced flavodoxin (R10866, EC 1.2.8.1). Catalysed by pyruvate-ferredoxin/flavodoxin oxidoreductase: AXX16_2995.
Step 4: Enzyme N6-(dihydrolipoyl)lysine <=> Enzyme N6-(lipoyl)lysine. Enzyme N6-(dihydrolipoyl)lysine + NAD+ <=> Enzyme N6-(lipoyl)lysine + NADH + H+ (R07618, EC 1.8.1.4). Catalysed by dihydrolipoyl dehydrogenase: AXX16_1340.

Further reactions
- alpha-D-Glucose <=> beta-D-Glucose (R01602, EC 5.1.3.3). Catalysed by aldose 1-epimerase: AXX16_3874.
- beta-D-Glucose => beta-D-Glucose 6-phosphate. ATP + beta-D-Glucose <=> ADP + beta-D-Glucose 6-phosphate (R01600, EC 2.7.1.2). Catalysed by glucokinase: AXX16_1880.
- alpha-D-Glucose 6-phosphate <=> beta-D-Glucose 6-phosphate (R02739, EC 5.1.3.15, 5.3.1.9). Catalysed by glucose-6-phosphate 1-epimerase: AXX16_2651; glucose-6-phosphate isomerase: AXX16_0929.
- alpha-D-Glucose 6-phosphate <=> beta-D-Fructose 6-phosphate (R02740, EC 5.3.1.9). Catalysed by glucose-6-phosphate isomerase: AXX16_0929.
- Pyruvate <=> Phosphoenolpyruvate. ATP + Pyruvate + H2O <=> AMP + Phosphoenolpyruvate + Orthophosphate (R00199, EC 2.7.9.2). Catalysed by pyruvate, water dikinase: AXX16_3104.
- Acetate => Acetyl-CoA. ATP + Acetate + CoA <=> AMP + Diphosphate + Acetyl-CoA (R00235, EC 6.2.1.1). Catalysed by acetyl-CoA synthetase: AXX16_0241.
- Acetaldehyde <=> Acetate. Acetaldehyde + NADP+ + H2O <=> Acetate + NADPH + H+ (R00711, EC 1.2.1.-). Catalysed by aldehyde dehydrogenase: AXX16_1281, AXX16_3340.
- Ethanol <=> Acetaldehyde. Ethanol + NADP+ <=> Acetaldehyde + NADPH + H+ (R00746, EC 1.1.1.2). Catalysed by alcohol dehydrogenase (NADP+): AXX16_0968, AXX16_2858.
- Ethanol <=> Acetaldehyde. Ethanol + NAD+ <=> Acetaldehyde + NADH + H+ (R00754, EC 1.1.1.1). Catalysed by S-(hydroxymethyl)glutathione dehydrogenase / alcohol dehydrogenase: AXX16_3631; acetaldehyde dehydrogenase / alcohol dehydrogenase: AXX16_0496, AXX16_2677; alcohol dehydrogenase, propanol-preferring: AXX16_0930, AXX16_1282; alcohol dehydrogenase: AXX16_1664.
- D-Glucose 1-phosphate => alpha-D-Glucose. D-Glucose 1-phosphate + H2O <=> alpha-D-Glucose + Orthophosphate (R00947, EC 3.1.3.10). Catalysed by glucose-1-phosphatase: AXX16_2151; glucose-1-phosphatase: AXX16_0594.
- D-Glucose 1-phosphate <=> alpha-D-Glucose 6-phosphate (R00959, EC 5.4.2.2). Catalysed by phosphoglucomutase: AXX16_3938.
- D-Glucose => alpha-D-Glucose 6-phosphate. Protein N(pi)-phospho-L-histidine + D-Glucose <=> Protein histidine + alpha-D-Glucose 6-phosphate (R02738, EC 2.7.1.199). Catalysed by sugar PTS system EIIA component: AXX16_1839; glucose PTS system EIICB or EIICBA component: AXX16_3307; maltose/glucose PTS system EIICB component: AXX16_2751; glucose PTS system EIICBA or EIICB component: AXX16_4012.
- Salicin => Salicin 6-phosphate. Protein N(pi)-phospho-L-histidine + Salicin <=> Protein histidine + Salicin 6-phosphate (R04394, EC 2.7.1.-). Catalysed by sugar PTS system EIIA component: AXX16_1839.
- Salicin 6-phosphate => beta-D-Glucose 6-phosphate. Salicin 6-phosphate + H2O <=> Salicyl alcohol + beta-D-Glucose 6-phosphate (R05134, EC 3.2.1.86). Catalysed by 6-phospho-beta-glucosidase: AXX16_0822; 6-phospho-beta-glucosidase: AXX16_0011, AXX16_1500, AXX16_2158, AXX16_2162.
- Arbutin => Arbutin 6-phosphate. Protein N(pi)-phospho-L-histidine + Arbutin <=> Protein histidine + Arbutin 6-phosphate (R05132, EC 2.7.1.-). Catalysed by sugar PTS system EIIA component: AXX16_1839.
- Arbutin 6-phosphate => beta-D-Glucose 6-phosphate. Arbutin 6-phosphate + H2O <=> Hydroquinone + beta-D-Glucose 6-phosphate (R05133, EC 3.2.1.86). Catalysed by 6-phospho-beta-glucosidase: AXX16_0822; 6-phospho-beta-glucosidase: AXX16_0011, AXX16_1500, AXX16_2158, AXX16_2162.
- Ethanol => Acetaldehyde. Ethanol + Ubiquinone <=> Acetaldehyde + Ubiquinol (R09479, EC 1.1.5.5). Catalysed by alcohol dehydrogenase (quinone), cytochrome c subunit: AXX16_2551, AXX16_3163.

Modules complete in this genome
- Glycolysis, core module involving three-carbon compounds (M00002)
- Gluconeogenesis, oxaloacetate => fructose-6P (M00003)
- Glycolysis (Embden-Meyerhof pathway), glucose => pyruvate (M00001)
- Pyruvate oxidation, pyruvate => acetyl-CoA (M00307)
